Organism: Paenirhodobacter huangdaonensis. Proteins placed by automatic annotation (unreviewed entries).

Member: tRNA (guanine(46)-N(7))-methyltransferase (EC 2.1.1.33). Genes: trmB (EOW66_15925, A0A3S4MF39)
  guanosine(46) in tRNA + S-adenosyl-L-methionine = N(7)-methylguanosine(46) in tRNA + S-adenosyl-L-homocysteine [RHEA:42708]

Pathway: N(7)-methylguanine-tRNA biosynthesis (trna modification) in Paenirhodobacter huangdaonensis.
